# Peptidoglycan biosynthesis - Rahnella bonaserana
KEGG pathway rbon00550
Organism: Rahnella bonaserana (Prokaryotes > Bacteria > Enterobacteria > Rahnella)
The steps and any description are KEGG's general ones. This genome's genes are matched to them by orthology.
Class: Metabolism > Glycan biosynthesis and metabolism

Reactions:
UDP-N-acetyl-alpha-D-glucosamine => UDP-N-acetyl-3-(1-carboxyvinyl)-D-glucosamine. Phosphoenolpyruvate + UDP-N-acetyl-alpha-D-glucosamine <=> UDP-N-acetyl-3-(1-carboxyvinyl)-D-glucosamine + Orthophosphate (R00660, EC 2.5.1.7). Catalysed by UDP-N-acetylglucosamine 1-carboxyvinyltransferase: murA (QNM34_20170).
UDP-N-acetyl-3-(1-carboxyvinyl)-D-glucosamine => UDP-N-acetylmuramate. UDP-N-acetylmuramate + NAD+ <=> UDP-N-acetyl-3-(1-carboxyvinyl)-D-glucosamine + NADH + H+ (R03191, EC 1.3.1.98). Catalysed by UDP-N-acetylmuramate dehydrogenase: murB (QNM34_21055).
UDP-N-acetylmuramate => UDP-N-acetylmuramoyl-L-alanine. ATP + UDP-N-acetylmuramate + L-Alanine <=> ADP + Orthophosphate + UDP-N-acetylmuramoyl-L-alanine (R03193, EC 6.3.2.8). Catalysed by UDP-N-acetylmuramate--alanine ligase: murC (QNM34_18955).
UDP-N-acetylmuramoyl-L-alanine => UDP-N-acetylmuramoyl-L-alanyl-D-glutamate. ATP + UDP-N-acetylmuramoyl-L-alanine + D-Glutamate <=> ADP + Orthophosphate + UDP-N-acetylmuramoyl-L-alanyl-D-glutamate (R02783, EC 6.3.2.9). Catalysed by UDP-N-acetylmuramoylalanine--D-glutamate ligase: murD (QNM34_18970).
UDP-N-acetylmuramoyl-L-alanyl-gamma-D-glutamyl-L-lysine + D-Alanyl-D-alanine => UDPMurNAc(oyl-L-Ala-D-gamma-Glu-L-Lys-D-Ala-D-Ala). ATP + UDP-N-acetylmuramoyl-L-alanyl-gamma-D-glutamyl-L-lysine + D-Alanyl-D-alanine <=> ADP + Orthophosphate + UDPMurNAc(oyl-L-Ala-D-gamma-Glu-L-Lys-D-Ala-D-Ala) (R04573, EC 6.3.2.10). Catalysed by UDP-N-acetylmuramoyl-tripeptide--D-alanyl-D-alanine ligase: murF (QNM34_18980).
UDPMurNAc(oyl-L-Ala-D-gamma-Glu-L-Lys-D-Ala-D-Ala) + di-trans,poly-cis-Undecaprenyl phosphate => MurAc(oyl-L-Ala-D-gamma-Glu-L-Lys-D-Ala-D-Ala)-diphospho-undecaprenol. UDPMurNAc(oyl-L-Ala-D-gamma-Glu-L-Lys-D-Ala-D-Ala) + di-trans,poly-cis-Undecaprenyl phosphate <=> UMP + MurAc(oyl-L-Ala-D-gamma-Glu-L-Lys-D-Ala-D-Ala)-diphospho-undecaprenol (R05629, EC 2.7.8.13). Catalysed by phospho-N-acetylmuramoyl-pentapeptide-transferase: mraY (QNM34_18975).
MurAc(oyl-L-Ala-D-gamma-Glu-L-Lys-D-Ala-D-Ala)-diphospho-undecaprenol => Undecaprenyl-diphospho-N-acetylmuramoyl-(N-acetylglucosamine)-L-alanyl-gamma-D-glutamyl-L-lysyl-D-alanyl-D-alanine. MurAc(oyl-L-Ala-D-gamma-Glu-L-Lys-D-Ala-D-Ala)-diphospho-undecaprenol + UDP-N-acetyl-alpha-D-glucosamine <=> Undecaprenyl-diphospho-N-acetylmuramoyl-(N-acetylglucosamine)-L-alanyl-gamma-D-glutamyl-L-lysyl-D-alanyl-D-alanine + UDP (R05662, EC 2.4.1.227). Catalysed by UDP-N-acetylglucosamine--N-acetylmuramyl-(pentapeptide) pyrophosphoryl-undecaprenol N-acetylglucosamine transferase: murG (QNM34_18960).
UDP-N-acetylmuramoyl-L-alanyl-D-glutamate => UDP-N-acetylmuramoyl-L-alanyl-gamma-D-glutamyl-meso-2,6-diaminopimelate. ATP + UDP-N-acetylmuramoyl-L-alanyl-D-glutamate + meso-2,6-Diaminoheptanedioate <=> ADP + Orthophosphate + UDP-N-acetylmuramoyl-L-alanyl-gamma-D-glutamyl-meso-2,6-diaminopimelate (R02788, EC 6.3.2.13). Catalysed by UDP-N-acetylmuramoyl-L-alanyl-D-glutamate--2,6-diaminopimelate ligase: murE (QNM34_18985).
UDP-N-acetylmuramoyl-L-alanyl-gamma-D-glutamyl-meso-2,6-diaminopimelate + D-Alanyl-D-alanine => UDP-N-acetylmuramoyl-L-alanyl-D-glutamyl-6-carboxy-L-lysyl-D-alanyl-D-alanine. ATP + UDP-N-acetylmuramoyl-L-alanyl-gamma-D-glutamyl-meso-2,6-diaminopimelate + D-Alanyl-D-alanine <=> ADP + Orthophosphate + UDP-N-acetylmuramoyl-L-alanyl-D-glutamyl-6-carboxy-L-lysyl-D-alanyl-D-alanine (R04617, EC 6.3.2.10). Catalysed by UDP-N-acetylmuramoyl-tripeptide--D-alanyl-D-alanine ligase: murF.
UDP-N-acetylmuramoyl-L-alanyl-D-glutamyl-6-carboxy-L-lysyl-D-alanyl-D-alanine + di-trans,poly-cis-Undecaprenyl phosphate => Undecaprenyl-diphospho-N-acetylmuramoyl-L-alanyl-D-glutamyl-meso-2,6-diaminopimeloyl-D-alanyl-D-alanine. UDP-N-acetylmuramoyl-L-alanyl-D-glutamyl-6-carboxy-L-lysyl-D-alanyl-D-alanine + di-trans,poly-cis-Undecaprenyl phosphate <=> UMP + Undecaprenyl-diphospho-N-acetylmuramoyl-L-alanyl-D-glutamyl-meso-2,6-diaminopimeloyl-D-alanyl-D-alanine (R05630, EC 2.7.8.13). Catalysed by phospho-N-acetylmuramoyl-pentapeptide-transferase: mraY.
Undecaprenyl-diphospho-N-acetylmuramoyl-L-alanyl-D-glutamyl-meso-2,6-diaminopimeloyl-D-alanyl-D-alanine => Undecaprenyl-diphospho-N-acetylmuramoyl-(N-acetylglucosamine)-L-alanyl-D-glutamyl-meso-2,6-diaminopimeloyl-D-alanyl-D-alanine. Undecaprenyl-diphospho-N-acetylmuramoyl-L-alanyl-D-glutamyl-meso-2,6-diaminopimeloyl-D-alanyl-D-alanine + UDP-N-acetyl-alpha-D-glucosamine <=> Undecaprenyl-diphospho-N-acetylmuramoyl-(N-acetylglucosamine)-L-alanyl-D-glutamyl-meso-2,6-diaminopimeloyl-D-alanyl-D-alanine + UDP (R05032, EC 2.4.1.227). Catalysed by UDP-N-acetylglucosamine--N-acetylmuramyl-(pentapeptide) pyrophosphoryl-undecaprenol N-acetylglucosamine transferase: murG.
UDP-N-acetyl-3-(1-carboxyvinyl)-D-glucosamine => UDP-N-acetylmuramate. UDP-N-acetylmuramate + NADP+ <=> UDP-N-acetyl-3-(1-carboxyvinyl)-D-glucosamine + NADPH + H+ (R03192, EC 1.3.1.98). Catalysed by UDP-N-acetylmuramate dehydrogenase: murB.
D-Alanine <=> D-Alanyl-D-alanine. ATP + 2 D-Alanine <=> ADP + Orthophosphate + D-Alanyl-D-alanine (R01150, EC 6.3.2.4). Catalysed by D-alanine-D-alanine ligase: ddlA (QNM34_15730), QNM34_18950.
trans,trans-Farnesyl diphosphate => di-trans,poly-cis-Undecaprenyl diphosphate. trans,trans-Farnesyl diphosphate + 8 Isopentenyl diphosphate <=> di-trans,poly-cis-Undecaprenyl diphosphate + 8 Diphosphate (R06447, EC 2.5.1.31). Catalysed by undecaprenyl diphosphate synthase: ispU (QNM34_04435).
di-trans,poly-cis-Undecaprenyl diphosphate => di-trans,poly-cis-Undecaprenyl phosphate. di-trans,poly-cis-Undecaprenyl diphosphate + H2O <=> di-trans,poly-cis-Undecaprenyl phosphate + Orthophosphate (R05627, EC 3.6.1.27). Catalysed by undecaprenyl-diphosphatase: bacA (QNM34_02760).

Other genes on the map:
mtgA (QNM34_20095): monofunctional biosynthetic peptidoglycan transglycosylase [K03814; EC 2.4.99.28]
mrcA (QNM34_01205): peptidoglycan glycosyltransferase/peptidoglycan DD-transpeptidase MrcA [K05366; EC 2.4.99.28, 3.4.16.4]
mrcB (QNM34_18620): bifunctional glycosyl transferase/transpeptidase [K05365; EC 2.4.99.28, 3.4.16.4]
pbpC (QNM34_01130): penicillin-binding protein 1C [K05367; EC 2.4.99.28]
ftsW (QNM34_18965): cell division protein FtsW [K03588; EC 2.4.99.28]
mrdB (QNM34_16540): peptidoglycan glycosyltransferase MrdB [K05837; EC 2.4.99.28]
mrdA (QNM34_05200): penicillin-binding protein 2 [K05515; EC 3.4.16.4]
mrdA (QNM34_16535): peptidoglycan DD-transpeptidase MrdA [K05515; EC 3.4.16.4]
QNM34_06695: penicillin-binding transpeptidase domain-containing protein [K03587; EC 3.4.16.4]
QNM34_18990: peptidoglycan glycosyltransferase FtsI [K03587; EC 3.4.16.4]
QNM34_11560: serine hydrolase [K07258; EC 3.4.16.4]
dacA (QNM34_16550): D-alanyl-D-alanine carboxypeptidase DacA [K07258; EC 3.4.16.4]
dacB (QNM34_02250): serine-type D-Ala-D-Ala carboxypeptidase [K07259; EC 3.4.16.4, 3.4.21.-]
QNM34_03985: M15 family metallopeptidase [K07260; EC 3.4.17.14]
